DNA replication in Amedibacillus dolichus

Class: Genetic information processing. Proteins placed by automatic annotation (unreviewed entries).

Member: ribonucleoside-diphosphate reductase (EC 1.17.4.1). Genes: DWZ83_07185 (A0A415P9V5), DWZ83_07190 (A0A415P9W1)
  a 2'-deoxyribonucleoside 5'-diphosphate + [thioredoxin]-disulfide + H2O = a ribonucleoside 5'-diphosphate + [thioredoxin]-dithiol [RHEA:23252]
